Serine biosynthesis in Limihaloglobus sulfuriphilus SM-Chi-D1

Genome GCF_001999965.1 (Planctomycetota); 2 of 4 orthologous groups present.

- SerA, Phosphoglycerate dehydrogenase (COG0111; EC 1.1.1.95): SMSP2_RS02120 (WP_146682380.1, 323 aa), SMSP2_RS02410 (WP_146682433.1, 379 aa), SMSP2_RS12430 (WP_146684366.1, 528 aa)
  (2R)-3-phosphoglycerate + NAD(+) = 3-phosphooxypyruvate + NADH + H(+)
- GlyA, Glycine/serine hydroxymethyltransferase (COG0112; EC 2.1.2.1): SMSP2_RS04645 (WP_146682842.1, 417 aa)
  (6R)-5,10-methylene-5,6,7,8-tetrahydrofolate + glycine + H2O = (6S)-5,6,7,8-tetrahydrofolate + L-serine
Not found in this genome: SerC (COG1932), SerB (COG0560)
